Organism: Solanum tuberosum
Source: MapMan bin assignment (PLAZA 5.0)

Amino acid transporter (8):
AAP2, LOC102582530, LOC102590344, LOC102597666, LOC102597724, LOC102598043, LOC102598714, PGSC0003DMG400011538

Amino acid transporter (11):
LOC102596930, LOC102588602, LOC102585770, LOC102587875, PGSC0003DMG400006341, LOC102590159, LOC102597051, LOC102582350, LOC102600895, PGSC0003DMG400015198, LOC102584444

Proline transporter (4):
- LOC102590022 (proline transporter 1)
- LOC102590337 (proline transporter 2-like)
- LOC102596983 (proline transporter 2-like)
- LOC102597538 (proline transporter 2-like)

Amino acid transporter (5):
- LOC102592938 (amino acid transporter ANTL1-like)
- LOC102601768 (amino acid transporter ANTL1-like)
- LOC102602905 (amino acid transporter ANTL1)
- LOC102606363 (amino acid transporter ANTL1-like)
- PGSC0003DMG400017473

Auxin transporter (5):
- LOC102584729 (auxin transporter-like protein 3)
- LOC102586608 (auxin transporter-like protein 4)
- LOC102587153 (auxin transporter-like protein 2)
- LOC102590583 (auxin transporter-like protein 5)
- LOC102597205 (auxin transporter-like protein 2)

Gamma-aminobutyric acid transporter (3):
PGSC0003DMG400012297, LOC102596218, LOC102589340

Transporter (16):
LOC102579786, LOC102579816, LOC102581955, LOC102589686, LOC102589739, LOC102591835, LOC102593025, LOC102597524, LOC102600215, LOC102601737, LOC102602073, PGSC0003DMG400001474, PGSC0003DMG400013962, PGSC0003DMG400021623, PGSC0003DMG400029867, PGSC0003DMG402004944

MapMan bin: Solute transport > carrier-mediated transport > APC superfamily > AAAP family
Identifier: 24.2.3.4
Parent bin: Solute transport > carrier-mediated transport > APC superfamily
Child terms with annotated genes: Solute transport > carrier-mediated transport > APC superfamily > AAAP family > amino acid transporter (AAP) (8); Solute transport > carrier-mediated transport > APC superfamily > AAAP family > amino acid transporter (LHT) (11); Solute transport > carrier-mediated transport > APC superfamily > AAAP family > proline transporter (ProT) (4); Solute transport > carrier-mediated transport > APC superfamily > AAAP family > amino acid transporter (ANT) (5); Solute transport > carrier-mediated transport > APC superfamily > AAAP family > auxin transporter (AUX/LAX) (5); Solute transport > carrier-mediated transport > APC superfamily > AAAP family > gamma-aminobutyric acid transporter (GAT) (3); Solute transport > carrier-mediated transport > APC superfamily > AAAP family > solute transporter (AAAP) (16)
